A KEGG organism pathway
Organism: Actinosynnema pretiosum (Prokaryotes > Bacteria > Actinomycetota > Actinosynnema)
Genes are placed on KEGG's reference pathway by orthology. The organism may not use every step.

Reactions:
Trinitrotoluene => 4-Hydroxylamino-2,6-dinitrotoluene. Trinitrotoluene + 2 NADPH + 2 H+ <=> 4-Hydroxylamino-2,6-dinitrotoluene + 2 NADP+ + H2O (R08014, EC 1.-.-.-). Catalysed by N-ethylmaleimide reductase: CNX65_24190.
Trinitrotoluene => 4-Hydroxylamino-2,6-dinitrotoluene. Trinitrotoluene + 2 NADH + 2 H+ <=> 4-Hydroxylamino-2,6-dinitrotoluene + 2 NAD+ + H2O (R08017, EC 1.-.-.-). Catalysed by N-ethylmaleimide reductase: CNX65_24190.
Trinitrotoluene => 2-Hydroxylamino-4,6-dinitrotoluene. Trinitrotoluene + 2 NADH + 2 H+ <=> 2-Hydroxylamino-4,6-dinitrotoluene + 2 NAD+ + H2O (R08042, EC 1.-.-.-). Catalysed by N-ethylmaleimide reductase: CNX65_24190.

This pathway is Nitrotoluene degradation - Actinosynnema pretiosum.
KEGG pathway apre00633
Class: Metabolism > Xenobiotics biodegradation and metabolism
